Molybdopterin biosynthesis in Nocardiopsis mwathae

Class: Cofactor biosynthesis. Proteins placed by automatic annotation (unreviewed entries).

Member: molybdopterin molybdotransferase (EC 2.10.1.1). Genes: HNR23_002771 (A0A7W9YJJ8), HNR23_003604 (A0A7W9YJX1)
  adenylyl-molybdopterin + molybdate = Mo-molybdopterin + AMP + H(+) [RHEA:35047]
Member: GTP 3',8-cyclase (EC 4.1.99.22). Genes: moaA (HNR23_002326, A0A7X0D621)
  GTP + AH2 + S-adenosyl-L-methionine = (8S)-3',8-cyclo-7,8-dihydroguanosine 5'-triphosphate + 5'-deoxyadenosine + L-methionine + A + H(+) [RHEA:49576]
Member: cyclic pyranopterin monophosphate synthase (EC 4.6.1.17). Genes: moaC (HNR23_003603, A0A7W9YJX8)
  (8S)-3',8-cyclo-7,8-dihydroguanosine 5'-triphosphate = cyclic pyranopterin phosphate + diphosphate [RHEA:49580]
